Staphyloxanthin biosynthesis in Mucilaginibacter celer

Class: Carotenoid biosynthesis. Proteins placed by automatic annotation (unreviewed entries).

Other members. Genes: HYN43_010645 (A0A494VNG3)
